Vitamin B2 metabolism in Ruminococcus bromii ERR1022486
Subsystem of AGORA2 Ruminococcus bromii ERR1022486, a genome-scale metabolic model of Ruminococcus bromii ERR1022486, version 2.01. It holds 3 reactions and 2 genes.

reaction | equation | compartment | EC | gene rule | PMID
GTPDPK: GTP diphosphokinase | ATP + GTP -> AMP + Guanosine 3-diphosphate 5-triphosphate + H+ | cytosol | 2.7.6.5 | ERR1022486.contigs.RAST.CDS.988 | -
RBFK: Riboflavin Kinase | ATP + Riboflavin -> ADP + FMN + H+ | cytosol | 2.7.1.26 | ERR1022486.contigs.RAST.CDS.2034 and ERR1022486.contigs.RAST.CDS.2034 | -
FMNAT: FMN Adenylyltransferase | ATP + FMN + H+ -> FAD + Diphosphate | cytosol | 2.7.7.2 | ERR1022486.contigs.RAST.CDS.2034 and ERR1022486.contigs.RAST.CDS.2034 | -

Genes: ERR1022486.contigs.RAST.CDS.2034, ERR1022486.contigs.RAST.CDS.988